One subsystem of Photobacterium_phosphoreum_S20_bc16__testmultiplegenomes.RAST.fbamodel (TheMEMOLab/SalmonMicrobialGenomeAtlas_SMGA), a genome-scale metabolic model of Photobacterium phosphoreum: 12 reactions and 7 genes.
The model file names no subsystems; reactions are grouped by the subsystem or pathway that their identifiers have in BiGG, VMH, KEGG or MetaCyc, so a group may be only a fragment of its pathway.

1. Acetyl-CoA:acetyl-CoA C-acetyltransferase, EC 2.3.1.9
   2 Acetyl-CoA → CoA + Acetoacetyl-CoA  (cytosol_0)
   Genes: Photobacterium_phosphoreum_S20_bc16__testmultiplegenomes.RAST.CDS.3640 or (Photobacterium_phosphoreum_S20_bc16__testmultiplegenomes.RAST.CDS.980 or Photobacterium_phosphoreum_S20_bc16__testmultiplegenomes.RAST.CDS.3640 or Photobacterium_phosphoreum_S20_bc16__testmultiplegenomes.RAST.CDS.1810)

2. (S)-3-Hydroxybutanoyl-CoA:NAD+ oxidoreductase, EC 1.1.1.211, 1.1.1.35
   NAD + (S)-3-Hydroxybutyryl-CoA ⇌ NADH + H+ + Acetoacetyl-CoA  (cytosol_0)
   Genes: (Photobacterium_phosphoreum_S20_bc16__testmultiplegenomes.RAST.CDS.979 or Photobacterium_phosphoreum_S20_bc16__testmultiplegenomes.RAST.CDS.1811) or (Photobacterium_phosphoreum_S20_bc16__testmultiplegenomes.RAST.CDS.1811 or Photobacterium_phosphoreum_S20_bc16__testmultiplegenomes.RAST.CDS.979)

3. (S)-3-Hydroxybutanoyl-CoA hydro-lyase, EC 4.2.1.-, 4.2.1.17, 4.2.1.55
   (S)-3-Hydroxybutyryl-CoA → H2O + Crotonyl-CoA  (cytosol_0)
   Genes: Photobacterium_phosphoreum_S20_bc16__testmultiplegenomes.RAST.CDS.1811 or Photobacterium_phosphoreum_S20_bc16__testmultiplegenomes.RAST.CDS.979

4. Butanoyl-CoA:oxygen 2-oxidoreductase, EC 1.3.3.6, 1.3.8.1, 1.3.99.-
   Crotonyl-CoA + FADH2 → FAD + H+ + Butyryl-CoA  (cytosol_0)
   Genes: Photobacterium_phosphoreum_S20_bc16__testmultiplegenomes.RAST.CDS.712

5. Octanoyl-CoA:oxygen 2-oxidoreductase, EC 1.3.3.6, 1.3.99.-, 1.3.99.13
   FAD + H+ + Octanoyl-CoA ⇌ FADH2 + (2E)-Octenoyl-CoA  (cytosol_0)
   Genes: Photobacterium_phosphoreum_S20_bc16__testmultiplegenomes.RAST.CDS.712 or Photobacterium_phosphoreum_S20_bc16__testmultiplegenomes.RAST.CDS.2405

6. Lauroyl-CoA:(acceptor) 2,3-oxidoreductase, EC 1.3.3.6, 1.3.99.-, 1.3.99.13
   FAD + H+ + Lauroyl-CoA ⇌ FADH2 + (2E)-Dodecenoyl-CoA  (cytosol_0)
   Genes: Photobacterium_phosphoreum_S20_bc16__testmultiplegenomes.RAST.CDS.712

7. Decanoyl-CoA:(acceptor) 2,3-oxidoreductase, EC 1.3.3.6, 1.3.99.-, 1.3.99.13
   FAD + H+ + Decanoyl-CoA ⇌ FADH2 + (2E)-Decenoyl-CoA  (cytosol_0)
   Genes: Photobacterium_phosphoreum_S20_bc16__testmultiplegenomes.RAST.CDS.712 or Photobacterium_phosphoreum_S20_bc16__testmultiplegenomes.RAST.CDS.2405

8. Glutaryl-CoA:(acceptor) 2,3-oxidoreductase (decarboxylating), EC 1.3.99.7
   FAD + H+ + Glutaryl-CoA → CO2 + Crotonyl-CoA + FADH2  (cytosol_0)
   Genes: Photobacterium_phosphoreum_S20_bc16__testmultiplegenomes.RAST.CDS.712

9. Tetradecanoyl-CoA:(acceptor) 2,3-oxidoreductase, EC 1.3.3.6, 1.3.99.-, 1.3.99.13
   FAD + H+ + Myristoyl-CoA ⇌ FADH2 + (2E)-Tetradecenoyl-CoA  (cytosol_0)
   Genes: Photobacterium_phosphoreum_S20_bc16__testmultiplegenomes.RAST.CDS.712 or Photobacterium_phosphoreum_S20_bc16__testmultiplegenomes.RAST.CDS.2405

10. (S)-3-Hydroxybutanoyl-CoA 3-epimerase, EC 5.1.2.3
   (S)-3-Hydroxybutyryl-CoA ⇌ (R)-3-Hydroxybutanoyl-CoA  (cytosol_0)
   Genes: Photobacterium_phosphoreum_S20_bc16__testmultiplegenomes.RAST.CDS.1811 or Photobacterium_phosphoreum_S20_bc16__testmultiplegenomes.RAST.CDS.979

11. Palmitoyl-CoA:oxygen 2-oxidoreductase, EC 1.3.3.6, 1.3.8.9, 1.3.99.-
   FAD + H+ + Palmitoyl-CoA ⇌ FADH2 + (2E)-Hexadecenoyl-CoA  (cytosol_0)
   Genes: Photobacterium_phosphoreum_S20_bc16__testmultiplegenomes.RAST.CDS.712 or Photobacterium_phosphoreum_S20_bc16__testmultiplegenomes.RAST.CDS.2405

12. Hexanoyl-CoA:(acceptor) 2,3-oxidoreductase, EC 1.3.3.6, 1.3.8.1, 1.3.99.-
   FAD + H+ + Hexanoyl-CoA ⇌ FADH2 + (2E)-Hexenoyl-CoA  (cytosol_0)
   Genes: Photobacterium_phosphoreum_S20_bc16__testmultiplegenomes.RAST.CDS.712 or Photobacterium_phosphoreum_S20_bc16__testmultiplegenomes.RAST.CDS.2405

Subsystem: Fatty Acid Degradation